# Lysine biosynthesis - Orbus mooreae
KEGG pathway omo00300
Organism: Orbus mooreae (Prokaryotes > Bacteria > other Gammaproteobacteria > Orbus)
Derived from the reference map by orthology, which does not show that the pathway is active here.
Class: Metabolism > Amino acid metabolism

Lysine biosynthesis, succinyl-DAP pathway, aspartate => lysine (module M00016, complete in this genome):
1) L-Aspartate => 4-Phospho-L-aspartate. ATP + L-Aspartate <=> ADP + 4-Phospho-L-aspartate (R00480, EC 2.7.2.4). Catalysed by aspartate kinase: lysC (RHO11_05705); bifunctional aspartokinase / homoserine dehydrogenase 1: thrA (RHO11_11135).
2) 4-Phospho-L-aspartate => L-Aspartate 4-semialdehyde. L-Aspartate 4-semialdehyde + Orthophosphate + NADP+ <=> 4-Phospho-L-aspartate + NADPH + H+ (R02291, EC 1.2.1.11). Catalysed by aspartate-semialdehyde dehydrogenase: asd (RHO11_09170).
3) L-Aspartate 4-semialdehyde => (2S,4S)-4-Hydroxy-2,3,4,5-tetrahydrodipicolinate. L-Aspartate 4-semialdehyde + Pyruvate <=> (2S,4S)-4-Hydroxy-2,3,4,5-tetrahydrodipicolinate + H2O (R10147, EC 4.3.3.7). Catalysed by 4-hydroxy-tetrahydrodipicolinate synthase: RHO11_00610, dapA (RHO11_04030).
4) (2S,4S)-4-Hydroxy-2,3,4,5-tetrahydrodipicolinate => 2,3,4,5-Tetrahydrodipicolinate. 2,3,4,5-Tetrahydrodipicolinate + NAD+ + H2O <=> (2S,4S)-4-Hydroxy-2,3,4,5-tetrahydrodipicolinate + NADH + H+ (R04198, EC 1.17.1.8). Catalysed by 4-hydroxy-tetrahydrodipicolinate reductase: dapB (RHO11_13575). Alternatively: 2,3,4,5-Tetrahydrodipicolinate + NADP+ + H2O <=> (2S,4S)-4-Hydroxy-2,3,4,5-tetrahydrodipicolinate + NADPH + H+ (R04199, EC 1.17.1.8). Catalysed by 4-hydroxy-tetrahydrodipicolinate reductase: dapB.
5) 2,3,4,5-Tetrahydrodipicolinate => N-Succinyl-2-L-amino-6-oxoheptanedioate. Succinyl-CoA + 2,3,4,5-Tetrahydrodipicolinate + H2O <=> CoA + N-Succinyl-2-L-amino-6-oxoheptanedioate (R04365, EC 2.3.1.117). Catalysed by 2,3,4,5-tetrahydropyridine-2,6-dicarboxylate N-succinyltransferase: dapD (RHO11_05555).
6) N-Succinyl-2-L-amino-6-oxoheptanedioate <=> N-Succinyl-LL-2,6-diaminoheptanedioate. N-Succinyl-LL-2,6-diaminoheptanedioate + 2-Oxoglutarate <=> N-Succinyl-2-L-amino-6-oxoheptanedioate + L-Glutamate (R04475, EC 2.6.1.17). Catalysed by acetylornithine/N-succinyldiaminopimelate aminotransferase: RHO11_09650.
7) N-Succinyl-LL-2,6-diaminoheptanedioate => LL-2,6-Diaminoheptanedioate. N-Succinyl-LL-2,6-diaminoheptanedioate + H2O <=> Succinate + LL-2,6-Diaminoheptanedioate (R02734, EC 3.5.1.18). Catalysed by succinyl-diaminopimelate desuccinylase: dapE (RHO11_04175).
8) LL-2,6-Diaminoheptanedioate <=> meso-2,6-Diaminoheptanedioate (R02735, EC 5.1.1.7). Catalysed by diaminopimelate epimerase: dapF (RHO11_02865).
9) meso-2,6-Diaminoheptanedioate => L-Lysine. meso-2,6-Diaminoheptanedioate <=> L-Lysine + CO2 (R00451, EC 4.1.1.20). Catalysed by diaminopimelate decarboxylase: lysA (RHO11_02870).

Further reactions:
* 2-Oxoadipate <=> L-2-Aminoadipate. L-2-Aminoadipate + 2-Oxoglutarate <=> 2-Oxoadipate + L-Glutamate (R01939, EC 2.6.1.39). Catalysed by 2-aminoadipate transaminase: RHO11_06280.
* meso-2,6-Diaminoheptanedioate => UDP-N-acetylmuramoyl-L-alanyl-gamma-D-glutamyl-meso-2,6-diaminopimelate. ATP + UDP-N-acetylmuramoyl-L-alanyl-D-glutamate + meso-2,6-Diaminoheptanedioate <=> ADP + Orthophosphate + UDP-N-acetylmuramoyl-L-alanyl-gamma-D-glutamyl-meso-2,6-diaminopimelate (R02788, EC 6.3.2.13). Catalysed by UDP-N-acetylmuramoyl-L-alanyl-D-glutamate--2,6-diaminopimelate ligase: murE (RHO11_05890).
* UDP-N-acetylmuramoyl-L-alanyl-gamma-D-glutamyl-meso-2,6-diaminopimelate => UDP-N-acetylmuramoyl-L-alanyl-D-glutamyl-6-carboxy-L-lysyl-D-alanyl-D-alanine. ATP + UDP-N-acetylmuramoyl-L-alanyl-gamma-D-glutamyl-meso-2,6-diaminopimelate + D-Alanyl-D-alanine <=> ADP + Orthophosphate + UDP-N-acetylmuramoyl-L-alanyl-D-glutamyl-6-carboxy-L-lysyl-D-alanyl-D-alanine (R04617, EC 6.3.2.10). Catalysed by UDP-N-acetylmuramoyl-tripeptide--D-alanyl-D-alanine ligase: murF (RHO11_05885).
* L-Homoserine <=> L-Aspartate 4-semialdehyde. L-Homoserine + NAD+ <=> L-Aspartate 4-semialdehyde + NADH + H+ (R01773, EC 1.1.1.3). Catalysed by bifunctional aspartokinase / homoserine dehydrogenase 1: thrA.
* L-Homoserine <=> L-Aspartate 4-semialdehyde. L-Homoserine + NADP+ <=> L-Aspartate 4-semialdehyde + NADPH + H+ (R01775, EC 1.1.1.3). Catalysed by bifunctional aspartokinase / homoserine dehydrogenase 1: thrA.

Modules complete in this genome:
* Lysine biosynthesis, succinyl-DAP pathway, aspartate => lysine (M00016)
